Sulfur metabolism in Bacillus salsus IBRC M10078
Subsystem of EMBL GEMs Bacillus salsus IBRC M10078, a genome-scale metabolic model of Bacillus salsus IBRC M10078. It holds 3 reactions and 2 genes.
The model file names no subsystems; reactions are grouped by the subsystem or pathway that their identifiers have in BiGG, VMH, KEGG or MetaCyc, so a group may be only a fragment of its pathway.

- Adenosine 5'-phosphosulfate + Reduced thioredoxin → AMP + 2 H+ + Sulfite + Oxidized thioredoxin in the cytosol. Adenosine 5'-phosphosulfate reductase; (EC 1.8.4.10), encoded by WP_090851677.1.
- Reduced FMN + O2 + Taurine → Aminoacetaldehyde + FMN + H+ + H2O + Sulfite in the cytosol. FMNH2 dependent monooxygenase, no gene assigned.
- Aminoacetaldehyde + H2O + Nicotinamide adenine dinucleotide → Glycine + 2 H+ + Nicotinamide adenine dinucleotide - reduced in the cytosol. Aminoacetaldehyde oxidation, encoded by WP_090850920.1.

Genes: WP_090850920.1, WP_090851677.1